Isoleucine, leucine, valine biosynthesis in Fischerella NIES-3754

Genome GCF_001548455.1 (Cyanobacteriota); 10 of 11 orthologous groups present.

- IlvA, Threonine deaminase (COG1171; EC 4.3.1.19): FIS3754_RS22665 (WP_062250008.1, 503 aa)
- IlvB, Acetolactate synthase large subunit (COG0028; EC 2.2.1.6): FIS3754_RS00475 (WP_062242756.1, 547 aa), FIS3754_RS12975 (WP_062247211.1, 639 aa)
- IlvH, Acetolactate synthase small subunit (COG0440; EC 2.2.1.6): FIS3754_RS18560 (WP_009756687.1, 173 aa)
- IlvC, Ketol-acid reductoisomerase (COG0059; EC 1.1.1.86): FIS3754_RS07740 (WP_062245768.1, 331 aa)
- IlvD, Dihydroxyacid dehydratase (COG0129; EC 4.2.1.9): FIS3754_RS00040 (WP_062242563.1, 561 aa)
- LeuA, Isopropylmalate synthase (COG0119; EC 2.3.3.13): FIS3754_RS00290 (WP_062242678.1, 538 aa), FIS3754_RS09980 (WP_062246432.1, 531 aa), FIS3754_RS16460 (WP_062248132.1, 377 aa)
- LeuC, 3-isopropylmalate dehydratase large subunit (COG0065; EC 4.2.1.33): FIS3754_RS19445 (WP_062250776.1, 468 aa)
- LeuD, 3-isopropylmalate dehydratase small subunit (COG0066; EC 4.2.1.33): FIS3754_RS19440 (WP_062249052.1, 202 aa)
- IlvE, Branched-chain amino acid aminotransferase (COG0115; EC 2.6.1.42): FIS3754_RS00705 (WP_062242881.1, 268 aa), FIS3754_RS21000 (WP_062249513.1, 303 aa)
- AspB, Alanine aminotransferase (COG0436; EC 2.6.1.2): FIS3754_RS00845 (WP_062242964.1, 395 aa), FIS3754_RS04125 (WP_009457753.1, 403 aa), FIS3754_RS05980 (WP_062245025.1, 411 aa), FIS3754_RS07345 (WP_062245652.1, 400 aa), FIS3754_RS14270 (WP_062247518.1, 388 aa)
Not found in this genome: TyrB (COG1448)
